A KEGG organism pathway
Organism: Corynebacterium frankenforstense (Prokaryotes > Bacteria > Actinomycetota > Corynebacterium)
Projected from a reference pathway through KEGG orthologs, so not all of it need apply to this organism.

Genes
* CFRA_11525: N-acetylmuramoyl-L-alanine amidase [K01448; EC 3.5.1.28]
* CFRA_00130: peptidylprolyl isomerase [K03767; EC 5.2.1.8]
* CFRA_06825: hypothetical protein [K14205; EC 2.3.2.3]

This pathway is Cationic antimicrobial peptide (CAMP) resistance - Corynebacterium frankenforstense.
KEGG pathway cfk01503
Class: Human Diseases > Drug resistance: antimicrobial

Cationic antimicrobial peptides (CAMPs) play an important role in host defense against microbial infection and are key components of the innate immune response. These are found among all classes of life ranging from prokaryotes to humans. In addition to the natural peptides, thousands of synthetic variants have been produced. CAMPs weaken the integrity of the bacterial inner and outer membranes and subsequently kill bacterial cells. On the other hand, bacteria have developed a number of mechanisms against CAMPs. These resistance mechanisms include decreased affinity to CAMPs by substitution of anionic cell surface constituents with cationic molecules; biosynthesis and crosslinking of cell envelope components; external trapping mechanisms that bind or neutralize the CAMPs by direct secretion of proteins, or the release of CAMPs binding molecules from the host cell surface; membrane efflux pumps; and production of peptidases.
